# Lipid metabolism > glycerolipid biosynthesis > phosphatidylglycerol

Organism: Durio zibethinus
Source: MapMan bin assignment (PLAZA 5.0)

Lipid metabolism > glycerolipid biosynthesis > phosphatidylglycerol > CDP-diacylglycerol synthase (6):
- Duzib138G0318
- Duzib133G0265
- Duzib192G0690
- Duzib160G0351
- Duzib170G0035
- Duzib235G0061

Lipid metabolism > glycerolipid biosynthesis > phosphatidylglycerol > phosphatidylglycerophosphate synthase (PGPS) (2):
Duzib114G0756, Duzib106G1404

Lipid metabolism > glycerolipid biosynthesis > phosphatidylglycerol > phosphatidylglycerophosphate phosphatase (PGPP) (1):
Duzib187G1993

Lipid metabolism > glycerolipid biosynthesis > phosphatidylglycerol > phosphatidylglycerophosphate phosphatase (PTPMT) (5):
Duzib084G0337 Duzib133G1017 Duzib138G1413 Duzib168G2163 Duzib187G0210

Identifier: 5.2.7
Parent bin: Lipid metabolism > glycerolipid biosynthesis
Child terms with annotated genes: Lipid metabolism > glycerolipid biosynthesis > phosphatidylglycerol > CDP-diacylglycerol synthase (6); Lipid metabolism > glycerolipid biosynthesis > phosphatidylglycerol > phosphatidylglycerophosphate synthase (PGPS) (2); Lipid metabolism > glycerolipid biosynthesis > phosphatidylglycerol > phosphatidylglycerophosphate phosphatase (PGPP) (1); Lipid metabolism > glycerolipid biosynthesis > phosphatidylglycerol > phosphatidylglycerophosphate phosphatase (PTPMT) (5)
